Protein neddylation in Crocodylus porosus

Class: Protein modification. Proteins placed by automatic annotation (unreviewed entries).

Other members. Genes: NAE1 (A0A7M4EBX8), UBA3 (A0A7M4FDU2)
